Histidine biosynthesis in Bacillus selenitireducens MLS10

Genome GCF_000093085.1 (Bacilli); 10 of 11 orthologous groups present.

- PrsA, Phosphoribosylpyrophosphate synthetase (COG0462; EC 2.7.6.1): BSEL_RS00290 (WP_013171034.1, 316 aa), BSEL_RS10180 (WP_041582413.1, 309 aa)
- HisG, ATP phosphoribosyltransferase (COG0040; EC 2.4.2.17): BSEL_RS05650 (WP_013172038.1, 217 aa)
- HisI2, Phosphoribosyl-ATP pyrophosphohydrolase (COG0140; EC 3.6.1.31): BSEL_RS05680 (WP_013172044.1, 214 aa)
- HisI1, Phosphoribosyl-AMP cyclohydrolase (COG0139; EC 3.5.4.19): BSEL_RS05680 (WP_013172044.1, 214 aa)
- HisA, Phosphoribosylformimino-5-aminoimidazole carboxamide ribonucleotide (ProFAR) isomerase (COG0106; EC 5.3.1.16): BSEL_RS05670 (WP_013172042.1, 247 aa)
- HisF, Imidazole glycerol-phosphate, synthase subunit (COG0107; EC 4.3.2.10): BSEL_RS05675 (WP_013172043.1, 252 aa)
- HisH, Imidazole glycerol-phosphate synthase, glutamine amidotransferase subunit (COG0118; EC 4.3.2.10): BSEL_RS05665 (WP_013172041.1, 206 aa)
- HisB2, Imidazole glycerol-phosphate dehydratase (COG0131; EC 4.2.1.19): BSEL_RS05660 (WP_013172040.1, 197 aa)
- HIS2, Histidinol phosphatase, PHP family (COG1387; EC 3.1.3.15): BSEL_RS06870 (WP_013172261.1, 277 aa), BSEL_RS07185 (WP_013172323.1, 575 aa)
- HisD, Histidinol dehydrogenase (COG0141; EC 1.1.1.23): BSEL_RS05655 (WP_013172039.1, 424 aa)
Not found in this genome: HisB1/GmhB (COG0241)
